# RNA biosynthesis > transcriptional regulation > transcription factor (TIFY)

Organism: Physcomitrium patens
Source: MapMan bin assignment (MapMan store resource 542)

Genes assigned to this bin (10):
- pp3c16_13450v3.1
- pp3c16_13490v3.1
- pp3c19_8700v3.1
- pp3c22_12420v3.1
- pp3c25_6300v3.1
- pp3c25_6330v3.1
- pp3c5_11730v3.1
- pp3c5_11800v3.1
- pp3c6_23650v3.1
- pp3c6_23656v3.1

Identifier: 15.5.42
Parent bin: RNA biosynthesis > transcriptional regulation
